Organism: Arabidopsis thaliana
Source: MapMan bin assignment (MapMan store resource 532)

Genes assigned to this bin (3):
- AT4G16680 (P-loop containing nucleoside triphosphate hydrolases superfamily protein)
- ESP3 (RNA helicase family protein)
- MEE29 (helicase domain-containing protein)

MapMan bin: RNA processing > pre-RNA splicing > spliceosome assembly and disassembly > RNA helicase activities > RNA helicase (Prp2)
Identifier: 16.1.5.1.4
Parent bin: RNA processing > pre-RNA splicing > spliceosome assembly and disassembly > RNA helicase activities
